Pathway: Phenylalanine, tyrosine and tryptophan biosynthesis - Anaerobutyricum hallii
KEGG pathway ehl00400
Organism: Anaerobutyricum hallii (Prokaryotes > Bacteria > Clostridia > Anaerobutyricum)
Derived from the reference map by orthology, which does not show that the pathway is active here.
Class: Metabolism > Amino acid metabolism

Tryptophan biosynthesis, chorismate => tryptophan (module M00023, complete in this genome)
(1) Chorismate => Anthranilate. Chorismate + Ammonia <=> Anthranilate + Pyruvate + H2O (R00985, EC 4.1.3.27). Catalysed by anthranilate synthase component I: EHLA_0990; anthranilate synthase component II: EHLA_0991. Alternatively: Chorismate + L-Glutamine <=> Anthranilate + Pyruvate + L-Glutamate (R00986, EC 4.1.3.27). Catalysed by anthranilate synthase component I: EHLA_0990; anthranilate synthase component II: EHLA_0991.
(2) Anthranilate <=> N-(5-Phospho-D-ribosyl)anthranilate. N-(5-Phospho-D-ribosyl)anthranilate + Diphosphate <=> Anthranilate + 5-Phospho-alpha-D-ribose 1-diphosphate (R01073, EC 2.4.2.18). Catalysed by anthranilate phosphoribosyltransferase: EHLA_1806.
(3) N-(5-Phospho-D-ribosyl)anthranilate <=> 1-(2-Carboxyphenylamino)-1-deoxy-D-ribulose 5-phosphate (R03509, EC 5.3.1.24). Catalysed by phosphoribosylanthranilate isomerase: EHLA_0993.
(4) 1-(2-Carboxyphenylamino)-1-deoxy-D-ribulose 5-phosphate <=> Indoleglycerol phosphate. 1-(2-Carboxyphenylamino)-1-deoxy-D-ribulose 5-phosphate <=> Indoleglycerol phosphate + CO2 + H2O (R03508, EC 4.1.1.48). Catalysed by indole-3-glycerol phosphate synthase: EHLA_0992.
(5) Indoleglycerol phosphate <=> L-Tryptophan. L-Serine + Indoleglycerol phosphate <=> L-Tryptophan + D-Glyceraldehyde 3-phosphate + H2O (R02722, EC 4.2.1.20). Catalysed by tryptophan synthase alpha chain: EHLA_0995; tryptophan synthase beta chain: EHLA_0994; tryptophan synthase beta chain: EHLA_2865.

Shikimate pathway, phosphoenolpyruvate + erythrose-4P => chorismate (module M00022, partly present)
(1) Phosphoenolpyruvate + D-Erythrose 4-phosphate => 2-Dehydro-3-deoxy-D-arabino-heptonate 7-phosphate. Phosphoenolpyruvate + D-Erythrose 4-phosphate + H2O <=> 2-Dehydro-3-deoxy-D-arabino-heptonate 7-phosphate + Orthophosphate (R01826, EC 2.5.1.54). Catalysed by 3-deoxy-7-phosphoheptulonate synthase: EHLA_0039.
(2) 2-Dehydro-3-deoxy-D-arabino-heptonate 7-phosphate => 3-Dehydroquinate. Reaction R03083. No gene is listed for this step.
(3) 3-Dehydroquinate <=> 3-Dehydroshikimate. 3-Dehydroquinate <=> 3-Dehydroshikimate + H2O (R03084, EC 4.2.1.10). Catalysed by 3-dehydroquinate dehydratase I: EHLA_0527.
(4) 3-Dehydroshikimate <=> Shikimate. Reaction R02413. No gene is listed for this step.
(5) Shikimate => Shikimate 3-phosphate. ATP + Shikimate <=> ADP + Shikimate 3-phosphate (R02412, EC 2.7.1.71). Catalysed by shikimate kinase: EHLA_0525, EHLA_1884.
(6) Shikimate 3-phosphate <=> 5-O-(1-Carboxyvinyl)-3-phosphoshikimate. Phosphoenolpyruvate + Shikimate 3-phosphate <=> Orthophosphate + 5-O-(1-Carboxyvinyl)-3-phosphoshikimate (R03460, EC 2.5.1.19). Catalysed by 3-phosphoshikimate 1-carboxyvinyltransferase: EHLA_1031.
(7) 5-O-(1-Carboxyvinyl)-3-phosphoshikimate => Chorismate. 5-O-(1-Carboxyvinyl)-3-phosphoshikimate <=> Chorismate + Orthophosphate (R01714, EC 4.2.3.5). Catalysed by chorismate synthase: EHLA_1798.

Phenylalanine biosynthesis, chorismate => phenylpyruvate => phenylalanine (module M00024, partly present)
(1) Chorismate <=> Prephenate (R01715, EC 5.4.99.5). Catalysed by chorismate mutase: EHLA_1035; chorismate mutase / prephenate dehydratase: EHLA_1163, EHLA_1305.
(2) Prephenate => Phenylpyruvate. Prephenate <=> Phenylpyruvate + H2O + CO2 (R01373, EC 4.2.1.51). Catalysed by chorismate mutase / prephenate dehydratase: EHLA_1163, EHLA_1305.
(3) Phenylpyruvate <=> L-Phenylalanine. L-Phenylalanine + 2-Oxoglutarate <=> Phenylpyruvate + L-Glutamate (R00694, EC 2.6.1.1, 2.6.1.9). Catalysed by histidinol-phosphate aminotransferase: EHLA_0366; aspartate aminotransferase: EHLA_1066, EHLA_0888.

Tyrosine biosynthesis, chorismate => HPP => tyrosine (module M00025, partly present)
(1) Chorismate <=> Prephenate. Reaction R01715 (EHLA_1035, EHLA_1163, EHLA_1305), as in step 1 of module M00024.
(2) Prephenate <=> 3-(4-Hydroxyphenyl)pyruvate. Prephenate + NAD+ <=> 3-(4-Hydroxyphenyl)pyruvate + CO2 + NADH + H+ (R01728, EC 1.3.1.12). Catalysed by prephenate dehydrogenase: EHLA_1032.
(3) 3-(4-Hydroxyphenyl)pyruvate <=> L-Tyrosine. L-Tyrosine + 2-Oxoglutarate <=> 3-(4-Hydroxyphenyl)pyruvate + L-Glutamate (R00734, EC 2.6.1.1, 2.6.1.9). Catalysed by histidinol-phosphate aminotransferase: EHLA_0366; aspartate aminotransferase: EHLA_1066, EHLA_0888.

Further reactions
- L-Arogenate => L-Phenylalanine. L-Arogenate <=> L-Phenylalanine + H2O + CO2 (R00691, EC 4.2.1.51). Catalysed by chorismate mutase / prephenate dehydratase: EHLA_1163, EHLA_1305.
- Indoleglycerol phosphate <=> Indole. Indoleglycerol phosphate <=> Indole + D-Glyceraldehyde 3-phosphate (R02340, EC 4.2.1.20). Catalysed by tryptophan synthase alpha chain: EHLA_0995; tryptophan synthase beta chain: EHLA_0994; tryptophan synthase beta chain: EHLA_2865.
- Indole => L-Tryptophan. L-Serine + Indole <=> L-Tryptophan + H2O (R00674, EC 4.2.1.20). Catalysed by tryptophan synthase alpha chain: EHLA_0995; tryptophan synthase beta chain: EHLA_0994; tryptophan synthase beta chain: EHLA_2865.

Modules complete in this genome
- Tryptophan biosynthesis, chorismate => tryptophan (M00023)
